A KEGG organism pathway
Organism: Aerococcus christensenii (Prokaryotes > Bacteria > Bacilli > Aerococcus)
The steps and any description are KEGG's general ones. This genome's genes are matched to them by orthology.

## Reaction sequence 1
(1) L-Glutamine => Carbamoyl phosphate. 2 ATP + L-Glutamine + HCO3- + H2O <=> 2 ADP + Orthophosphate + L-Glutamate + Carbamoyl phosphate (R00575, EC 6.3.5.5). Catalysed by carbamoyl-phosphate synthase large subunit: AWM71_03455; carbamoyl-phosphate synthase small subunit: AWM71_03450.
(2) Carbamoyl phosphate => N-Carbamoyl-L-aspartate. Carbamoyl phosphate + L-Aspartate <=> Orthophosphate + N-Carbamoyl-L-aspartate (R01397, EC 2.1.3.2). Catalysed by aspartate carbamoyltransferase catalytic subunit: AWM71_06420.
(3) N-Carbamoyl-L-aspartate <=> (S)-Dihydroorotate. (S)-Dihydroorotate + H2O <=> N-Carbamoyl-L-aspartate (R01993, EC 3.5.2.3). Catalysed by dihydroorotase: AWM71_06425.
(4) (S)-Dihydroorotate <=> Orotate. (S)-Dihydroorotate + Fumarate <=> Orotate + Succinate (R01867, EC 1.3.98.1). Catalysed by dihydroorotate dehydrogenase (fumarate): AWM71_06430.
(5) Orotate + 5-Phospho-alpha-D-ribose 1-diphosphate <=> Orotidine 5'-phosphate. Orotidine 5'-phosphate + Diphosphate <=> Orotate + 5-Phospho-alpha-D-ribose 1-diphosphate (R01870, EC 2.4.2.10). Catalysed by orotate phosphoribosyltransferase: AWM71_05440.
(6) Orotidine 5'-phosphate => UMP. Orotidine 5'-phosphate <=> UMP + CO2 (R00965, EC 4.1.1.23). Catalysed by orotidine-5'-phosphate decarboxylase: AWM71_05435.

## Reaction sequence 2 (genes listed for only part of it)
(1) UDP => dUDP. dUDP + Thioredoxin disulfide + H2O <=> Thioredoxin + UDP (R02018, EC 1.17.4.1). Catalysed by ribonucleoside-diphosphate reductase alpha chain: AWM71_02290; ribonucleoside-diphosphate reductase beta chain: AWM71_02300.
(2) dUDP <=> dUTP. Reaction R02331. No gene is listed for this step.
(3) dUTP => dUMP. dUTP + H2O <=> dUMP + Diphosphate (R02100, EC 3.6.1.23). Catalysed by dUTP diphosphatase: AWM71_02960.
(4) dUMP => dTMP. dUMP + 5,10-Methylenetetrahydrofolate <=> Dihydrofolate + dTMP (R02101, EC 2.1.1.45). Catalysed by thymidylate synthase: AWM71_07225.
(5) dTMP => dTDP. ATP + dTMP <=> ADP + dTDP (R02094, EC 2.7.4.9). Catalysed by dTMP kinase: AWM71_04195.
(6) dTDP <=> dTTP. Reaction R02093. No gene is listed for this step.

## Reaction sequence 3 (genes listed for only part of it)
(1) UMP <=> UDP. ATP + UMP <=> ADP + UDP (R00158, EC 2.7.4.22). Catalysed by uridylate kinase: pyrH (AWM71_06970).
(2) UDP <=> UTP. Reaction R00156. No gene is listed for this step.
(3) UTP => CTP. ATP + UTP + Ammonia <=> ADP + Orthophosphate + CTP (R00571, EC 6.3.4.2). Catalysed by CTP synthase: AWM71_03355. Alternatively: ATP + UTP + L-Glutamine + H2O <=> ADP + Orthophosphate + CTP + L-Glutamate (R00573, EC 6.3.4.2). Catalysed by CTP synthase: AWM71_03355.
(4) CTP <=> CDP. Reaction R00570. No gene is listed for this step.

## Further reactions
  Uracil => UMP. UMP + Diphosphate <=> Uracil + 5-Phospho-alpha-D-ribose 1-diphosphate (R00966, EC 2.4.2.9). Catalysed by uracil phosphoribosyltransferase: AWM71_05515; pyrimidine operon attenuation protein / uracil phosphoribosyltransferase: AWM71_01795.
  dUMP => dUDP. ATP + dUMP <=> ADP + dUDP (R02098, EC 2.7.4.9). Catalysed by dTMP kinase: AWM71_04195.
  Deoxyuridine => dUMP. ATP + Deoxyuridine <=> ADP + dUMP (R02099, EC 2.7.1.21). Catalysed by thymidine kinase: AWM71_05495.
  Thymidine => dTMP. ATP + Thymidine <=> ADP + dTMP (R01567, EC 2.7.1.21). Catalysed by thymidine kinase: AWM71_05495.
  CMP <=> CDP. ATP + CMP <=> ADP + CDP (R00512, EC 2.7.4.25). Catalysed by CMP/dCMP kinase: AWM71_01385.
  CDP => dCDP. dCDP + Thioredoxin disulfide + H2O <=> Thioredoxin + CDP (R02024, EC 1.17.4.1). Catalysed by ribonucleoside-diphosphate reductase alpha chain: AWM71_02290; ribonucleoside-diphosphate reductase beta chain: AWM71_02300.
  dCMP => dUMP. dCMP + H2O <=> dUMP + Ammonia (R01663, EC 3.5.4.12). Catalysed by dCMP deaminase: AWM71_07590.
  dCMP <=> dCDP. ATP + dCMP <=> ADP + dCDP (R01665, EC 2.7.4.25). Catalysed by CMP/dCMP kinase: AWM71_01385.

## Compounds on the reference map, across all species
UDP; DNA; RNA; CMP; CTP; L-Glutamine; UTP; Urea; beta-Alanine; UMP; Uracil; CDP; 5-Phospho-alpha-D-ribose 1-diphosphate; Carbamoyl phosphate; Thymine; Thymidine; 3-Oxopropanoate; dCMP; Orotate; Uridine; (S)-Dihydroorotate; dTDP; dTMP; dUMP; Cytosine; Malonate; 5,6-Dihydrouracil; N-Carbamoyl-L-aspartate; dCTP; dTTP; dUTP; Cytidine; Deoxyuridine; 2-Deoxy-D-ribose 1-phosphate; dCDP; Barbiturate; Deoxycytidine; 3',5'-Cyclic CMP; 3-Hydroxypropanoate; Orotidine 5'-phosphate; Pseudouridine 5'-phosphate; (R)-3-Amino-2-methylpropanoate; dUDP; 3'-UMP; Carbamate; Pseudouridine; Methylmalonate; 2',3'-Cyclic CMP; 2',3'-Cyclic UMP; 5-Methylcytosine; 3-Ureidopropionate; 5-Hydroxymethyldeoxycytidylate; 5-Methylbarbiturate; 3'-CMP; P1,P4-Bis(5'-uridyl) tetraphosphate; 2'-Deoxy-5-hydroxymethylcytidine-5'-diphosphate; 2'-Deoxy-5-hydroxymethylcytidine-5'-triphosphate; 3-Oxo-3-ureidopropanoate; (Z)-3-Ureidoacrylate peracid; (Z)-3-Peroxyaminoacrylate; Aminoacrylate; Ureidoacrylate; 3-Oxo-3-ureidoisobutyrate; (R)-5,6-Dihydrothymine; (R)-3-Ureidoisobutyrate; 3',5'-Cyclic UMP

Name of this pathway: Pyrimidine metabolism - Aerococcus christensenii
KEGG pathway acg00240
Class: Metabolism > Nucleotide metabolism

## Related pathways
  Pentose phosphate pathway; Arginine biosynthesis; Alanine, aspartate and glutamate metabolism; Valine, leucine and isoleucine degradation
